MapMan bin: Cellular respiration > glycolysis > cytosolic glycolysis > phosphofructokinase activities
Species: Zea mays
Database: MapMan bin assignment (MapMan store resource 537)
Identifier: 2.1.1.1
Parent bin: Cellular respiration > glycolysis > cytosolic glycolysis
Child terms with annotated genes: Cellular respiration > glycolysis > cytosolic glycolysis > phosphofructokinase activities > ATP-dependent phosphofructokinase (8); Cellular respiration > glycolysis > cytosolic glycolysis > phosphofructokinase activities > pyrophosphate-dependent phosphofructokinase (7)

Cellular respiration > glycolysis > cytosolic glycolysis > phosphofructokinase activities > ATP-dependent phosphofructokinase (8):
- LOC100192478 (uncharacterized LOC100192478)
- LOC100281464 (6-phosphofructokinase)
- LOC100281585 (6-phosphofructokinase 2)
- LOC100281688 (6-phosphofructokinase 2)
- LOC100285548 (6-phosphofructokinase)
- LOC103629493 (ATP-dependent 6-phosphofructokinase 7)
- LOC103630144 (ATP-dependent 6-phosphofructokinase 6)
- LOC103630633 (ATP-dependent 6-phosphofructokinase 6)

Cellular respiration > glycolysis > cytosolic glycolysis > phosphofructokinase activities > pyrophosphate-dependent phosphofructokinase (7):
LOC100191851, LOC100193340, LOC100280449, LOC100282190, LOC100382182, LOC101027252, LOC103632535
